Organism: Streptomyces venezuelae ATCC 10712. Proteins placed by automatic annotation (unreviewed entries).

Member: CDP-diacylglycerol--glycerol-3-phosphate 1-phosphatidyltransferase (EC 2.7.8.5). Genes: SVEN_5401 (F2R6Q8)
  a CDP-1,2-diacyl-sn-glycerol + sn-glycerol 3-phosphate = a 1,2-diacyl-sn-glycero-3-phospho-(1'-sn-glycero-3'-phosphate) + CMP + H(+) [RHEA:12593]
Other members. Genes: SVEN_0973 (F2RBD2)

Pathway: phospholipid metabolism (lipid metabolism) in Streptomyces venezuelae ATCC 10712.
